Organism: Microbotryum silenes-dioicae. Proteins placed by automatic annotation (unreviewed entries).

Member: 2-methoxy-6-polyprenyl-1,4-benzoquinol methylase (EC 2.1.1.201). Genes: BQ5605_C016g08102 (BQ5605_C016G08102, A0A2X0LZX7)
  a 2-methoxy-6-(all-trans-polyprenyl)benzene-1,4-diol + S-adenosyl-L-methionine = a 5-methoxy-2-methyl-3-(all-trans-polyprenyl)benzene-1,4-diol + S-adenosyl-L-homocysteine + H(+) [RHEA:28286]
Member: 3-demethylubiquinol 3-O-methyltransferase (EC 2.1.1.64); polyprenyldihydroxybenzoate methyltransferase (EC 2.1.1.114). Genes: BQ5605_C001g00196 (BQ5605_C001G00196, A0A2X0P5I6)
  a 3-demethylubiquinol + S-adenosyl-L-methionine = a ubiquinol + S-adenosyl-L-homocysteine + H(+) [RHEA:44380]
  a 3-demethylubiquinone + S-adenosyl-L-methionine = a ubiquinone + S-adenosyl-L-homocysteine [RHEA:81215]
  a 3,4-dihydroxy-5-(all-trans-polyprenyl)benzoate + S-adenosyl-L-methionine = a 4-hydroxy-3-methoxy-5-(all-trans-polyprenyl)benzoate + S-adenosyl-L-homocysteine + H(+) [RHEA:44452]
Member: 4-hydroxybenzoate polyprenyltransferase (EC 2.5.1.39). Genes: BQ5605_C005g03300 (BQ5605_C005G03300, A0A2X0MEX1)
  an all-trans-polyprenyl diphosphate + 4-hydroxybenzoate = a 4-hydroxy-3-(all-trans-polyprenyl)benzoate + diphosphate [RHEA:44504]
Member: 3-demethoxyubiquinol 3-hydroxylase (EC 1.14.99.60). Genes: BQ5605_C004g03078 (BQ5605_C004G03078, A0A2X0ME86)
  a 5-methoxy-2-methyl-3-(all-trans-polyprenyl)benzene-1,4-diol + AH2 + O2 = a 3-demethylubiquinol + A + H2O [RHEA:50908]
Member: 4-hydroxy-3-methoxy-5-polyprenylbenzoate decarboxylase (EC 4.1.1.130). Genes: BQ5605_C023g09721 (BQ5605_C023G09721, A0A2X0MQ58)
  a 4-hydroxy-3-methoxy-5-(all-trans-polyprenyl)benzoate + H(+) = a 2-methoxy-6-(all-trans-polyprenyl)phenol + CO2 [RHEA:81179]

Pathway: ubiquinone biosynthesis (cofactor biosynthesis) in Microbotryum silenes-dioicae.
